Methionine biosynthesis in Aquisphaera giovannonii OJF2

Genome GCF_008087625.1 (Planctomycetota); 8 of 10 orthologous groups present.

- ThrA, Homoserine dehydrogenase (COG0460; EC 1.1.1.3): OJF2_RS08675 (WP_148598658.1, 434 aa)
  (1) L-homoserine + NAD(+) = L-aspartate 4-semialdehyde + NADH + H(+). (2) L-homoserine + NADP(+) = L-aspartate 4-semialdehyde + NADPH + H(+)
- MetC, Cystathionine gamma-synthase (COG0626; EC 2.5.1.48): OJF2_RS00920 (WP_210420354.1, 378 aa), OJF2_RS05645 (WP_148592046.1, 386 aa), OJF2_RS36990 (WP_210420324.1, 407 aa)
  O-succinyl-L-homoserine + L-cysteine = L,L-cystathionine + succinate + H(+)
- MET2, Homoserine O-acetyltransferase (COG2021; EC 2.3.1.31): OJF2_RS02145 (WP_148590823.1, 395 aa), OJF2_RS21360 (WP_210420117.1, 371 aa)
  L-homoserine + acetyl-CoA = O-acetyl-L-homoserine + CoA
- MET17, O-acetylhomoserine sulfhydrylase (COG2873; EC 2.5.1.49): OJF2_RS02140 (WP_148590821.1, 434 aa)
  O-acetyl-L-homoserine + methanethiol = L-methionine + acetate + H(+)
- MetE, Methionine synthase II (cobalamin-independent) (COG0620; EC 2.1.1.14): OJF2_RS07570 (WP_246196430.1, 341 aa), OJF2_RS16000 (WP_148594627.1, 522 aa)
  5-methyltetrahydropteroyltri-L-glutamate + L-homocysteine = tetrahydropteroyltri-L-glutamate + L-methionine
- MetH1, Methionine synthase I (cobalamin-dependent), methyltransferase domain (COG0646; EC 2.1.1.13): OJF2_RS26345 (WP_148596453.1, 1240 aa), OJF2_RS30705 (WP_148597215.1, 296 aa)
  (6S)-5-methyl-5,6,7,8-tetrahydrofolate + L-homocysteine = (6S)-5,6,7,8-tetrahydrofolate + L-methionine
- MetH2, Methionine synthase I, cobalamin-binding domain (COG1410; EC 2.1.1.13): OJF2_RS26345 (WP_148596453.1, 1240 aa)
  (6S)-5-methyl-5,6,7,8-tetrahydrofolate + L-homocysteine = (6S)-5,6,7,8-tetrahydrofolate + L-methionine
- MetK, S-adenosylmethionine synthetase (COG0192; EC 2.5.1.6): OJF2_RS08120 (WP_261344071.1, 398 aa)
  L-methionine + ATP + H2O = S-adenosyl-L-methionine + phosphate + diphosphate
Not found in this genome: MetA (COG1897), MetK2 (COG1812)
